# Fatty acid elongation - Thunnus thynnus (Atlantic bluefin tuna)
KEGG pathway tty00062
Organism: Thunnus thynnus (Atlantic bluefin tuna) (Eukaryotes > Animals > Fishes > other Teleostei)
The steps and any description are KEGG's general ones. This genome's genes are matched to them by orthology.
Class: Metabolism > Lipid metabolism

[Fatty acid elongation in mitochondria (module M00085, complete in this genome)]
Step 1: Acyl-CoA + Acetyl-CoA => 3-Oxoacyl-CoA. Acyl-CoA + Acetyl-CoA <=> CoA + 3-Oxoacyl-CoA (R00391, EC 2.3.1.16). Catalysed by acetyl-CoA acyltransferase 2: acaa2 (137199833); acetyl-CoA acyltransferase: hadhb (137169929).
Step 2: 3-Oxoacyl-CoA <=> (3S)-3-Hydroxyacyl-CoA. (3S)-3-Hydroxyacyl-CoA + NAD+ <=> 3-Oxoacyl-CoA + NADH + H+ (R01778, EC 1.1.1.211, 1.1.1.35). Catalysed by 3-hydroxyacyl-CoA dehydrogenase: hadh (137179845); enoyl-CoA hydratase / long-chain 3-hydroxyacyl-CoA dehydrogenase: hadhab (137199290).
Step 3: (3S)-3-Hydroxyacyl-CoA <=> trans-2,3-Dehydroacyl-CoA. (3S)-3-Hydroxyacyl-CoA <=> trans-2,3-Dehydroacyl-CoA + H2O (R02685, EC 4.2.1.17). Catalysed by enoyl-CoA hydratase: echs1 (137196969); enoyl-CoA hydratase / long-chain 3-hydroxyacyl-CoA dehydrogenase: hadhab.
Step 4: trans-2,3-Dehydroacyl-CoA => Acyl-CoA. Acyl-CoA + NADP+ <=> trans-2,3-Dehydroacyl-CoA + NADPH + H+ (R07162, EC 1.3.1.38). Catalysed by mitochondrial enoyl-[acyl-carrier protein] reductase / trans-2-enoyl-CoA reductase: mecr (137191116).
Step 5: From the substrate of step 1: Butanoyl-CoA + Acetyl-CoA => 3-Oxohexanoyl-CoA. Acetyl-CoA + Butanoyl-CoA <=> CoA + 3-Oxohexanoyl-CoA (R01177, EC 2.3.1.16). Catalysed by acetyl-CoA acyltransferase 2: acaa2; acetyl-CoA acyltransferase: hadhb.
Step 6: 3-Oxohexanoyl-CoA <=> (S)-Hydroxyhexanoyl-CoA. (S)-Hydroxyhexanoyl-CoA + NAD+ <=> 3-Oxohexanoyl-CoA + NADH + H+ (R04748, EC 1.1.1.211, 1.1.1.35). Catalysed by 3-hydroxyacyl-CoA dehydrogenase: hadh; enoyl-CoA hydratase / long-chain 3-hydroxyacyl-CoA dehydrogenase: hadhab.
Step 7: (S)-Hydroxyhexanoyl-CoA <=> trans-Hex-2-enoyl-CoA. (S)-Hydroxyhexanoyl-CoA <=> trans-Hex-2-enoyl-CoA + H2O (R04749, EC 4.2.1.17). Catalysed by enoyl-CoA hydratase: echs1; enoyl-CoA hydratase / long-chain 3-hydroxyacyl-CoA dehydrogenase: hadhab.
Step 8: trans-Hex-2-enoyl-CoA => Hexanoyl-CoA. trans-Hex-2-enoyl-CoA + NADPH + H+ <=> Hexanoyl-CoA + NADP+ (R06985, EC 1.3.1.38). Catalysed by mitochondrial enoyl-[acyl-carrier protein] reductase / trans-2-enoyl-CoA reductase: mecr.
Step 9: Hexanoyl-CoA + Acetyl-CoA => 3-Oxooctanoyl-CoA. Hexanoyl-CoA + Acetyl-CoA <=> CoA + 3-Oxooctanoyl-CoA (R04747, EC 2.3.1.16). Catalysed by acetyl-CoA acyltransferase 2: acaa2; acetyl-CoA acyltransferase: hadhb.
Step 10: 3-Oxooctanoyl-CoA <=> (S)-3-Hydroxyoctanoyl-CoA. (S)-3-Hydroxyoctanoyl-CoA + NAD+ <=> 3-Oxooctanoyl-CoA + NADH + H+ (R04745, EC 1.1.1.211, 1.1.1.35). Catalysed by 3-hydroxyacyl-CoA dehydrogenase: hadh; enoyl-CoA hydratase / long-chain 3-hydroxyacyl-CoA dehydrogenase: hadhab.
Step 11: (S)-3-Hydroxyoctanoyl-CoA <=> trans-Oct-2-enoyl-CoA. (S)-3-Hydroxyoctanoyl-CoA <=> trans-Oct-2-enoyl-CoA + H2O (R04746, EC 4.2.1.17). Catalysed by enoyl-CoA hydratase: echs1; enoyl-CoA hydratase / long-chain 3-hydroxyacyl-CoA dehydrogenase: hadhab.
Step 12: trans-Oct-2-enoyl-CoA => Octanoyl-CoA. Octanoyl-CoA + NADP+ <=> trans-Oct-2-enoyl-CoA + NADPH + H+ (R03776, EC 1.3.1.38). Catalysed by mitochondrial enoyl-[acyl-carrier protein] reductase / trans-2-enoyl-CoA reductase: mecr.
Step 13: Octanoyl-CoA + Acetyl-CoA => 3-Oxodecanoyl-CoA. Octanoyl-CoA + Acetyl-CoA <=> CoA + 3-Oxodecanoyl-CoA (R03778, EC 2.3.1.16). Catalysed by acetyl-CoA acyltransferase 2: acaa2; acetyl-CoA acyltransferase: hadhb.
Step 14: 3-Oxodecanoyl-CoA <=> (S)-Hydroxydecanoyl-CoA. (S)-Hydroxydecanoyl-CoA + NAD+ <=> 3-Oxodecanoyl-CoA + NADH + H+ (R04743, EC 1.1.1.211, 1.1.1.35). Catalysed by 3-hydroxyacyl-CoA dehydrogenase: hadh; enoyl-CoA hydratase / long-chain 3-hydroxyacyl-CoA dehydrogenase: hadhab.
Step 15: (S)-Hydroxydecanoyl-CoA <=> trans-Dec-2-enoyl-CoA. (S)-Hydroxydecanoyl-CoA <=> trans-Dec-2-enoyl-CoA + H2O (R04744, EC 4.2.1.17). Catalysed by enoyl-CoA hydratase: echs1; enoyl-CoA hydratase / long-chain 3-hydroxyacyl-CoA dehydrogenase: hadhab.
Step 16: trans-Dec-2-enoyl-CoA => Decanoyl-CoA. Decanoyl-CoA + NADP+ <=> trans-Dec-2-enoyl-CoA + NADPH + H+ (R04753, EC 1.3.1.38). Catalysed by mitochondrial enoyl-[acyl-carrier protein] reductase / trans-2-enoyl-CoA reductase: mecr.
Step 17: Decanoyl-CoA + Acetyl-CoA => 3-Oxododecanoyl-CoA. Decanoyl-CoA + Acetyl-CoA <=> CoA + 3-Oxododecanoyl-CoA (R04742, EC 2.3.1.16). Catalysed by acetyl-CoA acyltransferase 2: acaa2; acetyl-CoA acyltransferase: hadhb.
Step 18: 3-Oxododecanoyl-CoA <=> (S)-3-Hydroxydodecanoyl-CoA. (S)-3-Hydroxydodecanoyl-CoA + NAD+ <=> 3-Oxododecanoyl-CoA + NADH + H+ (R04741, EC 1.1.1.211, 1.1.1.35). Catalysed by 3-hydroxyacyl-CoA dehydrogenase: hadh; enoyl-CoA hydratase / long-chain 3-hydroxyacyl-CoA dehydrogenase: hadhab.
Step 19: (S)-3-Hydroxydodecanoyl-CoA <=> 2-trans-Dodecenoyl-CoA. (S)-3-Hydroxydodecanoyl-CoA <=> 2-trans-Dodecenoyl-CoA + H2O (R04170, EC 4.2.1.17). Catalysed by enoyl-CoA hydratase: echs1; enoyl-CoA hydratase / long-chain 3-hydroxyacyl-CoA dehydrogenase: hadhab.
Step 20: 2-trans-Dodecenoyl-CoA => Lauroyl-CoA. Lauroyl-CoA + NADP+ <=> 2-trans-Dodecenoyl-CoA + NADPH + H+ (R03856, EC 1.3.1.38). Catalysed by mitochondrial enoyl-[acyl-carrier protein] reductase / trans-2-enoyl-CoA reductase: mecr.
Step 21: Lauroyl-CoA + Acetyl-CoA => 3-Oxotetradecanoyl-CoA. Lauroyl-CoA + Acetyl-CoA <=> CoA + 3-Oxotetradecanoyl-CoA (R03858, EC 2.3.1.16). Catalysed by acetyl-CoA acyltransferase 2: acaa2; acetyl-CoA acyltransferase: hadhb.
Step 22: 3-Oxotetradecanoyl-CoA <=> (S)-3-Hydroxytetradecanoyl-CoA. (S)-3-Hydroxytetradecanoyl-CoA + NAD+ <=> 3-Oxotetradecanoyl-CoA + NADH (R04739, EC 1.1.1.211, 1.1.1.35). Catalysed by 3-hydroxyacyl-CoA dehydrogenase: hadh; enoyl-CoA hydratase / long-chain 3-hydroxyacyl-CoA dehydrogenase: hadhab.
Step 23: (S)-3-Hydroxytetradecanoyl-CoA <=> trans-Tetradec-2-enoyl-CoA. (S)-3-Hydroxytetradecanoyl-CoA <=> trans-Tetradec-2-enoyl-CoA + H2O (R04740, EC 4.2.1.17). Catalysed by enoyl-CoA hydratase: echs1; enoyl-CoA hydratase / long-chain 3-hydroxyacyl-CoA dehydrogenase: hadhab.
Step 24: trans-Tetradec-2-enoyl-CoA => Tetradecanoyl-CoA. Tetradecanoyl-CoA + NADP+ <=> trans-Tetradec-2-enoyl-CoA + NADPH + H+ (R03989, EC 1.3.1.38). Catalysed by mitochondrial enoyl-[acyl-carrier protein] reductase / trans-2-enoyl-CoA reductase: mecr.
Step 25: Tetradecanoyl-CoA + Acetyl-CoA => 3-Oxopalmitoyl-CoA. Tetradecanoyl-CoA + Acetyl-CoA <=> CoA + 3-Oxopalmitoyl-CoA (R03991, EC 2.3.1.16). Catalysed by acetyl-CoA acyltransferase 2: acaa2; acetyl-CoA acyltransferase: hadhb.
Step 26: 3-Oxopalmitoyl-CoA <=> (S)-3-Hydroxyhexadecanoyl-CoA. (S)-3-Hydroxyhexadecanoyl-CoA + NAD+ <=> 3-Oxopalmitoyl-CoA + NADH + H+ (R04737, EC 1.1.1.211, 1.1.1.35). Catalysed by 3-hydroxyacyl-CoA dehydrogenase: hadh; enoyl-CoA hydratase / long-chain 3-hydroxyacyl-CoA dehydrogenase: hadhab.
Step 27: (S)-3-Hydroxyhexadecanoyl-CoA <=> trans-Hexadec-2-enoyl-CoA. (S)-3-Hydroxyhexadecanoyl-CoA <=> trans-Hexadec-2-enoyl-CoA + H2O (R04738, EC 4.2.1.17). Catalysed by enoyl-CoA hydratase: echs1; enoyl-CoA hydratase / long-chain 3-hydroxyacyl-CoA dehydrogenase: hadhab.
Step 28: trans-Hexadec-2-enoyl-CoA => Palmitoyl-CoA. Palmitoyl-CoA + NADP+ <=> trans-Hexadec-2-enoyl-CoA + NADPH + H+ (R01278, EC 1.3.1.38). Catalysed by mitochondrial enoyl-[acyl-carrier protein] reductase / trans-2-enoyl-CoA reductase: mecr.

[Further reactions]
* Palmitoyl-CoA => Hexadecanoic acid. Palmitoyl-CoA + H2O <=> CoA + Hexadecanoic acid (R01274, EC 3.1.2.2, 3.1.2.22). Catalysed by acyl-coenzyme A thioesterase 1/2/4: 137183659, 137183692, 137194575; palmitoyl-protein thioesterase: 137190994, ppt1 (137198633), ppt2b (137198702); acyl-coenzyme A thioesterase 7: acot7 (137184286).
* Malonyl-CoA + Very-long-chain acyl-CoA => Very-long-chain 3-oxoacyl-CoA. Very-long-chain acyl-CoA + Malonyl-CoA <=> Very-long-chain 3-oxoacyl-CoA + CO2 + CoA (R10825, EC 2.3.1.199). Catalysed by elongation of very long chain fatty acids protein 5: elovl5 (137196940); elongation of very long chain fatty acids protein 4: 137169429, elovl8b (137187915), elovl4a (137191790), elovl8a (137193692); elongation of very long chain fatty acids protein 7: elovl7a (137198632).
* Very-long-chain 3-oxoacyl-CoA => Very-long-chain (3R)-3-hydroxyacyl-CoA. Very-long-chain (3R)-3-hydroxyacyl-CoA + NADP+ <=> Very-long-chain 3-oxoacyl-CoA + NADPH + H+ (R10826, EC 1.1.1.330). Catalysed by 17beta-estradiol 17-dehydrogenase / very-long-chain 3-oxoacyl-CoA reductase: hsd17b12b (137170761), hsd17b12a (137183429), hsd20b2 (137195458).
* Very-long-chain (3R)-3-hydroxyacyl-CoA => Very-long-chain trans-2,3-dehydroacyl-CoA. Very-long-chain (3R)-3-hydroxyacyl-CoA <=> Very-long-chain trans-2,3-dehydroacyl-CoA + H2O (R10827, EC 4.2.1.134). Catalysed by very-long-chain (3R)-3-hydroxyacyl-CoA dehydratase: hacd1 (137172879), hacd4 (137174630), hacd3 (137183092), hacd2 (137193164), 137200833.
* Very-long-chain trans-2,3-dehydroacyl-CoA => Long-chain acyl-CoA. Very-long-chain acyl-CoA + NADP+ <=> Very-long-chain trans-2,3-dehydroacyl-CoA + NADPH + H+ (R10828, EC 1.3.1.93). Catalysed by very-long-chain enoyl-CoA reductase: tecra (137167880), tecrl2a (137173056), tecrb (137176758).
* Long-chain acyl-CoA => Long-chain fatty acid. Long-chain acyl-CoA + H2O <=> Long-chain fatty acid + CoA (R09450, EC 3.1.2.2). Catalysed by acyl-coenzyme A thioesterase 1/2/4: 137183659, 137183692, 137194575; acyl-coenzyme A thioesterase THEM4: them4 (137191429); acyl-coenzyme A thioesterase 7: acot7; acyl-coenzyme A thioesterase MBLAC2: mblac2 (137195181).

[Modules complete in this genome]
* Fatty acid elongation in endoplasmic reticulum (M00415)
* Fatty acid elongation in mitochondria (M00085)
